Cell wall organisation > cutin and suberin > cuticular lipid formation > alkane-forming pathway > CER1-CER3 alkane-forming complex > aldehyde-generating component CER3
Miscanthus sinensis, MapMan bin assignment (PLAZA 5.0)

Identifier: 21.9.1.7.1.2
Parent bin: Cell wall organisation > cutin and suberin > cuticular lipid formation > alkane-forming pathway > CER1-CER3 alkane-forming complex

Genes assigned to this bin (5):
- Misin03G171800
- Misin04G184100
- Misin07G061500
- Misin08G062100
- Misin19G196400
